Cysteine and methionine metabolism - Comamonas squillarum
KEGG pathway csqu00270
Organism: Comamonas squillarum (Prokaryotes > Bacteria > Betaproteobacteria > Comamonas)
Projected from a reference pathway through KEGG orthologs, so not all of it need apply to this organism.
Only part of this genome's gene assignments is listed here.
Class: Metabolism > Amino acid metabolism

[Cysteine biosynthesis, serine => cysteine (module M00021, complete in this genome)]
(1) L-Serine <=> O-Acetyl-L-serine. L-Serine + Acetyl-CoA <=> O-Acetyl-L-serine + CoA (R00586, EC 2.3.1.30). Catalysed by serine O-acetyltransferase: N4T19_19525.
(2) O-Acetyl-L-serine + Hydrogen sulfide => L-Cysteine. O-Acetyl-L-serine + Hydrogen sulfide <=> L-Cysteine + Acetate (R00897, EC 2.5.1.47). Catalysed by cysteine synthase: cysK (N4T19_12570).

[Methionine degradation (module M00035, partly present)]
(1) L-Methionine => S-Adenosyl-L-methionine. Orthophosphate + Diphosphate + S-Adenosyl-L-methionine <=> ATP + L-Methionine + H2O (R00177, EC 2.5.1.6). Catalysed by S-adenosylmethionine synthetase: metK (N4T19_12185).
(2) S-Adenosyl-L-methionine => S-Adenosyl-L-homocysteine. Reaction R04858.
(3) S-Adenosyl-L-homocysteine => L-Homocysteine. S-Adenosyl-L-homocysteine + H2O <=> Adenosine + L-Homocysteine (R00192, EC 3.13.2.1). Catalysed by adenosylhomocysteinase: ahcY (N4T19_19885).
(4) L-Serine + L-Homocysteine => L-Cystathionine. Reaction R01290.

[Further reactions]
S-Adenosyl-L-methionine => S-Adenosylmethioninamine. S-Adenosyl-L-methionine + H+ <=> S-Adenosylmethioninamine + CO2 (R00178, EC 4.1.1.50). Catalysed by S-adenosylmethionine decarboxylase: speD (N4T19_13590).
4-Methylthio-2-oxobutanoic acid => L-Methionine. 4-Methylthio-2-oxobutanoic acid + L-Glutamate <=> L-Methionine + 2-Oxoglutarate (R07396, EC 2.6.1.57). Catalysed by aromatic-amino-acid transaminase: N4T19_05445.
4-Phospho-L-aspartate => L-Aspartate 4-semialdehyde. L-Aspartate 4-semialdehyde + Orthophosphate + NADP+ <=> 4-Phospho-L-aspartate + NADPH + H+ (R02291, EC 1.2.1.11). Catalysed by aspartate-semialdehyde dehydrogenase: asd (N4T19_21790).
2-Oxobutanoate <=> (S)-2-Aminobutanoate. (S)-2-Aminobutanoate + 2-Oxoglutarate <=> 2-Oxobutanoate + L-Glutamate (R10991, EC 2.6.1.42). Catalysed by branched-chain amino acid aminotransferase: N4T19_15740.
(S)-2-Aminobutanoate => gamma-L-Glutamyl-L-2-aminobutyrate. ATP + L-Glutamate + (S)-2-Aminobutanoate <=> ADP + Orthophosphate + gamma-L-Glutamyl-L-2-aminobutyrate (R10993, EC 6.3.2.2). Catalysed by glutamate---cysteine ligase: gshA (N4T19_08320), gshA (N4T19_14140).
3-Sulfino-L-alanine <=> L-Alanine + Sulfur dioxide (R00863, EC 4.1.1.12). Catalysed by aspartate 4-decarboxylase: N4T19_09250.
3-Sulfino-L-alanine => 3-Sulfinylpyruvate. 3-Sulfino-L-alanine + 2-Oxoglutarate <=> 3-Sulfinylpyruvate + L-Glutamate (R02619, EC 2.6.1.1). Catalysed by aspartate aminotransferase: N4T19_13955.
L-Cysteine <=> Mercaptopyruvate. L-Cysteine + 2-Oxoglutarate <=> Mercaptopyruvate + Glutamate (R00896, EC 2.6.1.1). Catalysed by aspartate aminotransferase: N4T19_13955.
L-Cysteate <=> 3-Sulfopyruvate. L-Cysteate + 2-Oxoglutarate <=> 3-Sulfopyruvate + L-Glutamate (R02433, EC 2.6.1.1). Catalysed by aspartate aminotransferase: N4T19_13955.
L-Serine => Dehydroalanine. L-Serine <=> Dehydroalanine + H2O (R00590, EC 4.3.1.17). Catalysed by L-serine/L-threonine ammonia-lyase: N4T19_07390.
O-Phospho-L-serine <=> 3-Phosphonooxypyruvate. O-Phospho-L-serine + 2-Oxoglutarate <=> 3-Phosphonooxypyruvate + L-Glutamate (R04173, EC 2.6.1.52). Catalysed by phosphoserine aminotransferase: serC (N4T19_08185).
3-Phosphonooxypyruvate <=> 3-Phospho-D-glycerate. 3-Phospho-D-glycerate + NAD+ <=> 3-Phosphonooxypyruvate + NADH + H+ (R01513, EC 1.1.1.95). Catalysed by D-3-phosphoglycerate dehydrogenase / 2-oxoglutarate reductase: N4T19_07495.
O-Phospho-L-serine => L-Cysteine. O-Phospho-L-serine + Hydrogen sulfide <=> L-Cysteine + Orthophosphate (R07274, EC 2.5.1.47). Catalysed by cysteine synthase: cysK.
O-Acetyl-L-serine => S-Sulfo-L-cysteine. O-Acetyl-L-serine + Thiosulfate <=> S-Sulfo-L-cysteine + Acetate (R03132, EC 2.5.1.144). Catalysed by S-sulfo-L-cysteine synthase (O-acetyl-L-serine-dependent): cysM (N4T19_08570).

[Modules complete in this genome]
Cysteine biosynthesis, serine => cysteine (M00021)
